One subsystem of Roseitalea-porphyridii (paromita98/RECONSTRUCTION-OF-GENOME-SCALE-METABOLIC-MODEL), a genome-scale metabolic model of Roseitalea porphyridii: 3 reactions and 2 genes.

1. ATP:sulfate adenylyltransferase, EC 2.7.7.4
   ATP + Sulfate <=> PPi + APS  (cytosol)
   Genes: NZ_CP036532_1_1078015_1078902 and NZ_CP036532_1_1078905_1080290

2. AMP,sulfite:glutathione-disulfide oxidoreductase (adenosine-5'-phosphosulfate-forming), EC 1.8.4.9
   2 GSH + APS => H+ + Oxidized glutathione + AMP + Sulfite  (cytosol)

3. ATP:selenate adenylyltransferase, EC 2.7.7.4
   ATP + Selenate => PPi + H+ + Adenylylselenate  (cytosol)
   Genes: NZ_CP036532_1_1078015_1078902 and NZ_CP036532_1_1078905_1080290

Subsystem: selenate reduction